# CODAS syndrome

Organism: Mus musculus
Source: Rat Genome Database disease ontology annotations
Evidence codes: ISO sequence orthology

A syndrome characterized by developmental delay, and cerebral, ocular, dental, auricular, and skeletal anomalies that has material basis in homozygous or compound heterozygous mutation in LONP1 on 19p13.3.

Genes annotated directly (1):
- Lonp1 (lon peptidase 1, mitochondrial): ISO from CTD; ISO from OMIM; ISO from ClinVar PMID:17576681

Identifier: DOID:0111274
Synonyms: cerebral, ocular, dental, auricular, and skeletal anomalies syndrome; cerebral, ocular, dental, auricular, and skeletal syndrome; cerebral, ocular, dental, auricular, skeletal anomalies syndrome; cerebro-oculo-dento-auriculo-skeletal syndrome; LONP1-RELATED CONDITION
Parent terms: is a autosomal recessive disease; is a syndrome; is a osteochondrodysplasia; is a Congenital Hip Dislocation; is a Growth Disorders; is a Eye Abnormalities; is a Craniofacial Abnormalities; is a Tooth Abnormalities
